Organism: Carboxydothermus hydrogenoformans Z-2901, genome GCF_000012865.1 (Clostridia); 11 of 11 orthologous groups of one pathway present.

- MurA, UDP-N-acetylglucosamine enolpyruvyl transferase (COG0766; EC 2.5.1.7): CHY_RS09625 (WP_011344958.1, 420 aa), CHY_RS11760 (WP_011345408.1, 419 aa)
- MurB, UDP-N-acetylmuramate dehydrogenase (COG0812; 1.3.1.98): CHY_RS09630 (WP_011344959.1, 302 aa)
- MurC, UDP-N-acetylmuramate-alanine ligase (COG0773; EC 6.3.2.8): CHY_RS09635 (WP_041538012.1, 450 aa)
- MurD, UDP-N-acetylmuramoylalanine-D-glutamate ligase (COG0771; EC 6.3.2.9): CHY_RS09650 (WP_011344963.1, 451 aa)
- MurE, UDP-N-acetylmuramyl tripeptide synthase (COG0769; EC 6.3.2.13): CHY_RS01100 (WP_083757223.1, 465 aa), CHY_RS09665 (WP_011344966.1, 492 aa)
- MurF, UDP-N-acetylmuramyl pentapeptide synthase (COG0770; EC 6.3.2.10): CHY_RS09660 (WP_011344965.1, 458 aa)
- Rfe, UDP-N-acetylmuramyl pentapeptide phosphotransferase/UDP-N-acetylglucosamine-1-phosphate transferase (COG0472; EC 2.7.8.13): CHY_RS09655 (WP_011344964.1, 325 aa), CHY_RS11985 (WP_011345454.1, 348 aa)
- MurG, UDP-N-acetylglucosamine:LPS N-acetylglucosamine transferase (COG0707; EC 2.4.1.227): CHY_RS04810 (WP_011343965.1, 367 aa), CHY_RS09640 (WP_011344961.1, 371 aa)
- MurI, Glutamate racemase (COG0796; EC 5.1.1.3): CHY_RS01370 (WP_011343252.1, 265 aa)
- DdlA, D-alanine-D-alanine ligase (COG1181; EC 6.3.2.4): CHY_RS06260 (WP_011344255.1, 312 aa)
- Alr, Alanine racemase (COG0787; EC 5.1.1.1): CHY_RS02990 (WP_011343598.1, 368 aa)

Pathway or system: Mureine biosynthesis.
